Organism: Sphingobium lactosutens DS20. Proteins placed by automatic annotation (unreviewed entries).

Member: glycine hydroxymethyltransferase (EC 2.1.2.1); D-alanine 2-hydroxymethyltransferase (EC 2.1.2.7). Genes: glyA (RLDS_23995, T0HGI6)
  (6R)-5,10-methylene-5,6,7,8-tetrahydrofolate + glycine + H2O = (6S)-5,6,7,8-tetrahydrofolate + L-serine [RHEA:15481]
  (6R)-5,10-methylene-5,6,7,8-tetrahydrofolate + D-alanine + H2O = 2-methylserine + (6S)-5,6,7,8-tetrahydrofolate [RHEA:10064]
Member: methylenetetrahydrofolate reductase (NADH) (EC 1.5.1.54); methylenetetrahydrofolate reductase [NAD(P)H] (EC 1.5.1.20). Genes: metF (RLDS_17630, T0H9W4)
  (6S)-5-methyl-5,6,7,8-tetrahydrofolate + NAD(+) = (6R)-5,10-methylene-5,6,7,8-tetrahydrofolate + NADH + H(+) [RHEA:19821]
Member: methenyltetrahydrofolate cyclohydrolase (EC 3.5.4.9); methylenetetrahydrofolate dehydrogenase (NADP(+)) (EC 1.5.1.5). Genes: folD (RLDS_15170, T0HKT9)
  (6R)-5,10-methenyltetrahydrofolate + H2O = (6R)-10-formyltetrahydrofolate + H(+) [RHEA:23700]
  (6R)-5,10-methylene-5,6,7,8-tetrahydrofolate + NADP(+) = (6R)-5,10-methenyltetrahydrofolate + NADPH [RHEA:22812]

Pathway: tetrahydrofolate interconversion (one-carbon metabolism) in Sphingobium lactosutens DS20.
